Methylglyoxal degradation in Candidatus Methylopumilus planktonicus

Class: Secondary metabolite metabolism. Proteins placed by automatic annotation (unreviewed entries).

Sub-pathway: (R)-lactate from methylglyoxal
Step 1 of 2: lactoylglutathione lyase (EC 4.4.1.5). Genes: gloA (BN1208_1056, A0A0D6EWE2)
  (R)-S-lactoylglutathione = methylglyoxal + glutathione [RHEA:19069]
Step 2 of 2: hydroxyacylglutathione hydrolase (EC 3.1.2.6). Genes: gloB (BN1208_0829, A0A0D6EW89)
  an S-(2-hydroxyacyl)glutathione + H2O = a 2-hydroxy carboxylate + glutathione + H(+) [RHEA:21864]
